AGORA2 Coprococcus catus ERR2221258: Cholesterol metabolism
Organism: Coprococcus catus ERR2221258
4 reactions and 4 genes.

- Dimethylallyl diphosphate + Isopentenyl diphosphate -> Geranyl diphosphate + Diphosphate in the cytosol. Dimethylallyltranstransferase (EC 2.5.1.1), encoded by unknown genes and ERR2221258.contigs.RAST.CDS.2624.
- Geranyl diphosphate + Isopentenyl diphosphate -> Farnesyl diphosphate + Diphosphate in the cytosol. Geranyltranstransferase (EC 2.5.1.10), encoded by ERR2221258.contigs.RAST.CDS.2624 and unknown genes.
- Farnesyl diphosphate + Isopentenyl diphosphate -> 2-trans,6-trans,10-trans-geranylgeranyl diphosphate(3-) + Diphosphate in the cytosol. Farnesyltranstransferase (EC 2.5.1.29), encoded by ERR2221258.contigs.RAST.CDS.2175 or ERR2221258.contigs.RAST.CDS.2174.
- Farnesyl diphosphate + Isopentenyl diphosphate -> Diphosphate + trans,trans,cis-Geranylgeranyl diphosphate in the cytosol. Farnesyltranstransferase (Trans, Trans, Cis-Geranylgeranyl Diphosphate-Generating) (EC 2.5.1.-), encoded by ERR2221258.contigs.RAST.CDS.714.

Genes: ERR2221258.contigs.RAST.CDS.2624, ERR2221258.contigs.RAST.CDS.2175, ERR2221258.contigs.RAST.CDS.2174, ERR2221258.contigs.RAST.CDS.714